Pathway: Quorum sensing - Achromobacter denitrificans
KEGG pathway adt02024
Organism: Achromobacter denitrificans (Prokaryotes > Bacteria > Betaproteobacteria > Achromobacter)
Derived from the reference map by orthology, which does not show that the pathway is active here.
Class: Cellular Processes > Cellular community - prokaryotes

## Interactions and regulation (reference wiring, genes placed by orthology)
* Key: -> activation, -| inhibition, => induced expression, =| repressed expression, --- binding, -+- dissociation, ..> indirect effect, -/- lost interaction, ... state change.
* APT56_20570 [qseC] -> APT56_20575 [qseB]; APT56_05685 [kdpE] (phosphorylation)
* APT56_20575 [qseB] => APT56_11885 [flhD]/APT56_14390 [flhD]; APT56_11890 [flhC]
* APT56_11115 [rpfF] is linked to APT56_11110 [gmr] via cis-2-Dodecenoic acid
* APT56_11110 [gmr] ..> APT56_20720 [bapA]
* APT56_10760 [crp]/APT56_25160 [crp]/APT56_26875 [crp] => APT56_27220 [zur]

## Genes
* APT56_09545: RNA chaperone Hfq [K03666]
* APT56_02035: anthranilate synthase [K01657; EC 4.1.3.27]
* APT56_02030: anthranilate synthase [K01658; EC 4.1.3.27]
* APT56_08425: phospho-2-dehydro-3-deoxyheptonate aldolase [K01626; EC 2.5.1.54]
* APT56_14415: phospho-2-dehydro-3-deoxyheptonate aldolase [K01626; EC 2.5.1.54]
* APT56_10325: PhzF family phenazine biosynthesis protein [K06998; EC 5.3.3.17]
* APT56_20570: hypothetical protein [K07645; EC 2.7.13.3]
* APT56_20575: two-component system response regulator [K07666]
* APT56_11885: transcriptional regulator [K02403]
* APT56_14390: transcriptional regulator [K02403]
* APT56_11890: transcriptional regulator [K02402]
* APT56_05685: two-component system response regulator [K07667]
* APT56_00420: spermidine/putrescine ABC transporter substrate-binding protein [K02055]
* APT56_00460: branched-chain amino acid ABC transporter substrate-binding protein [K02055]
* APT56_12670: hypothetical protein [K02055]
* APT56_20625: hypothetical protein [K02055]
* APT56_21685: polyamine ABC transporter substrate-binding protein [K02055]
* APT56_25720: dehydrogenase [K02055]
* APT56_00400: ABC transporter permease [K02053]
* APT56_00475: ABC transporter permease [K02053]
* APT56_21700: polyamine ABC transporter permease [K02053]
* APT56_25730: ABC transporter permease [K02053]
* APT56_00395: ABC transporter permease [K02054]
* APT56_00470: ABC transporter permease [K02054]
* APT56_21695: polyamine ABC transporter permease [K02054]
* APT56_00390: Fe3+/spermidine/putrescine ABC transporter ATP-binding protein [K02052]
* APT56_00465: ABC transporter ATP-binding protein [K02052]
* APT56_21690: Fe3+/spermidine/putrescine ABC transporter ATP-binding protein [K02052]
* APT56_25725: spermidine/putrescine ABC transporter ATP-binding protein [K02052]
* APT56_00890: ABC transporter permease [K01999]
* APT56_02390: ABC transporter substrate-binding protein [K01999]
* APT56_02820: ABC transporter substrate-binding protein [K01999]
* APT56_03010: ABC transporter substrate-binding protein [K01999]
* APT56_03100: ABC transporter substrate-binding protein [K01999]
* APT56_03455: ABC transporter substrate-binding protein [K01999]
* APT56_03990: ABC transporter permease [K01999]
* APT56_05080: branched-chain amino acid ABC transporter substrate-binding protein [K01999]
* APT56_06580: branched-chain amino acid ABC transporter substrate-binding protein [K01999]
* APT56_06630: ABC transporter permease [K01999]
* APT56_06915: ABC transporter permease [K01999]
* APT56_08320: ABC transporter permease [K01999]
* APT56_11225: ABC transporter permease [K01999]
* APT56_14520: ABC transporter permease [K01999]
* APT56_14600: leucine ABC transporter subunit substrate-binding protein LivK [K01999]
* APT56_14655: leucine ABC transporter subunit substrate-binding protein LivK [K01999]
* APT56_15010: ABC transporter substrate-binding protein [K01999]
* APT56_15815: amino acid ABC transporter substrate-binding protein [K01999]
* APT56_17625: amino acid ABC transporter substrate-binding protein [K01999]
* APT56_18075: branched-chain amino acid ABC transporter substrate-binding protein [K01999]
* APT56_18160: branched chain amino acid ABC transporter substrate-binding protein [K01999]
* APT56_19650: amino acid-binding protein [K01999]
* APT56_21445: ABC transporter substrate-binding protein [K01999]
* APT56_22210: ABC transporter permease [K01999]
* APT56_22705: branched-chain amino acid ABC transporter substrate-binding protein [K01999]
* APT56_24305: ABC transporter substrate-binding protein [K01999]
* APT56_25155: ABC transporter permease [K01999]
* APT56_25535: ABC transporter permease [K01999]
* APT56_25835: amino acid-binding protein [K01999]
* APT56_26010: receptor [K01999]
* APT56_26845: amino acid ABC transporter substrate-binding protein [K01999]
* APT56_26900: ABC transporter permease [K01999]
* APT56_27135: ethanolamine utilization protein EutN [K01999]
* APT56_27770: ABC transporter permease [K01999]
* APT56_02395: ABC transporter permease [K01997]
* APT56_03015: ABC transporter permease [K01997]
* APT56_03460: ABC transporter permease [K01997]
* APT56_03985: ABC transporter permease [K01997]
* APT56_05075: ABC transporter permease [K01997]
* APT56_06585: ABC transporter permease [K01997]
* APT56_06625: ABC transporter permease [K01997]
* APT56_08345: branched-chain amino acid ABC transporter permease [K01997]
* APT56_14595: branched-chain amino acid transporter permease subunit LivH [K01997]
* APT56_15005: amino acid ABC transporter permease [K01997]
* APT56_17635: ABC transporter permease [K01997]
* APT56_18155: ABC transporter permease [K01997]
* APT56_19655: branched-chain amino acid ABC transporter permease [K01997]
* APT56_21450: ABC transporter permease [K01997]
* APT56_22215: ABC transporter permease [K01997]
* APT56_24310: ABC transporter permease [K01997]
* APT56_25840: ABC transporter permease [K01997]
* APT56_26015: ABC transporter permease [K01997]
* APT56_26850: ABC transporter permease [K01997]
* APT56_26890: ABC transporter permease [K01997]
* APT56_27140: ABC transporter permease [K01997]
* APT56_27785: ABC transporter permease [K01997]
* APT56_02400: ABC transporter permease [K01998]
* APT56_03020: branched-chain amino acid ABC transporter permease [K01998]
* APT56_03465: amino acid ABC transporter [K01998]
* APT56_03980: ABC transporter permease [K01998]
* APT56_05070: hypothetical protein [K01995]
* APT56_06590: hypothetical protein [K01995]
* APT56_06620: ABC transporter permease [K01998]
* livM (APT56_14590): branched-chain amino acid ABC transporter permease [K01998]
* APT56_15000: ABC transporter permease [K01998]
* APT56_17630: ABC transporter permease [K01998]
* APT56_18150: ABC transporter ATP-binding protein [K01998]
* APT56_19660: branched-chain amino acid ABC transporter ATP-binding protein [K01995]
* APT56_22220: ABC transporter permease [K01998]
* APT56_24315: ABC transporter permease [K01998]
* APT56_25845: branched-chain amino acid ABC transporter permease [K01998]
* APT56_26020: ABC transporter permease [K01998]
* APT56_26855: ABC transporter [K01995]
* APT56_26895: ABC transporter permease [K01998]
* APT56_27145: ABC transporter [K01995]
* APT56_27790: ABC transporter permease [K01998]
* APT56_02405: ABC transporter ATP-binding protein [K01995]
* APT56_03025: ABC transporter ATP-binding protein [K01995]
* APT56_03470: ABC transporter ATP-binding protein [K01995]
* APT56_04000: ABC transporter ATP-binding protein [K01995]
* APT56_06640: ABC transporter ATP-binding protein [K01995]
* APT56_08335: ABC transporter ATP-binding protein [K01995]
* livG (APT56_14585): ABC transporter ATP-binding protein [K01995]
* APT56_14995: ABC transporter ATP-binding protein [K01995]
* APT56_17640: ABC transporter ATP-binding protein [K01995]
* APT56_18145: ABC transporter ATP-binding protein [K01995]
* APT56_21455: ABC transporter ATP-binding protein [K01995]
* APT56_22225: ABC transporter ATP-binding protein [K01995]
* APT56_24320: ABC transporter ATP-binding protein [K01995]
* APT56_25850: ABC transporter ATP-binding protein [K01995]
* APT56_26025: ABC transporter ATP-binding protein [K01995]
* APT56_27775: ABC transporter ATP-binding protein [K01995]
* APT56_02410: ABC transporter ATP-binding protein [K01996]
* APT56_03030: ABC transporter ATP-binding protein [K01996]
* APT56_03475: ABC transporter ATP-binding protein [K01996]
* APT56_03995: ABC transporter ATP-binding protein [K01996]
* APT56_05065: ABC transporter ATP-binding protein [K01996]
* APT56_06595: ABC transporter ATP-binding protein [K01996]
* APT56_06635: ABC transporter ATP-binding protein [K01996]
* APT56_08340: ABC transporter ATP-binding protein [K01996]
* livF (APT56_14580): ABC transporter ATP-binding protein [K01996]
* APT56_14990: ABC transporter ATP-binding protein [K01996]
* APT56_17620: ABC transporter ATP-binding protein [K01996]
* APT56_18140: ABC transporter ATP-binding protein [K01996]
* livF (APT56_19665): ABC transporter ATP-binding protein [K01996]
* APT56_22230: ABC transporter ATP-binding protein [K01996]
* APT56_24325: ABC transporter ATP-binding protein [K01996]
* APT56_25855: ABC transporter ATP-binding protein [K01996]
* livF (APT56_26030): ABC transporter ATP-binding protein [K01996]
* APT56_26860: ABC transporter ATP-binding protein [K01996]
* APT56_26905: ABC transporter ATP-binding protein [K01996]
* APT56_27780: ABC transporter ATP-binding protein [K01996]
* APT56_14665: pectate lyase [K01728; EC 4.2.2.2]
* APT56_11115: enoyl-CoA hydratase [K13816]
* APT56_11110: RNase II stability modulator [K14051; EC 3.1.4.52]
* APT56_20720: hypothetical protein [K20276]
* APT56_04460: long-chain fatty acid--CoA ligase [K01897; EC 6.2.1.3]
* APT56_04765: long-chain fatty acid--CoA ligase [K01897; EC 6.2.1.3]
* APT56_17615: long-chain fatty acid--CoA ligase [K01897; EC 6.2.1.3]
* APT56_20045: long-chain fatty acid--CoA ligase [K01897; EC 6.2.1.3]
* APT56_26880: long-chain fatty acid--CoA ligase [K01897; EC 6.2.1.3]
* APT56_10760: Crp/Fnr family transcriptional regulator [K10914]
* APT56_25160: cyclic nucleotide-binding protein [K10914]
* APT56_26875: Crp/Fnr family transcriptional regulator [K10914]
* APT56_27220: hypothetical protein [K09823]
* APT56_03550: diaminohydroxyphosphoribosylaminopyrimidine deaminase [K11752; EC 3.5.4.26, 1.1.1.193]
* APT56_14205: hypothetical protein [K09936]
* APT56_06300: efflux transporter periplasmic adaptor subunit [K18306]
* APT56_06305: acriflavine resistance protein B [K18307]
* APT56_02935: RND transporter [K18139]
* APT56_04965: RND transporter [K18139]
* APT56_06320: multidrug transporter [K18139]
* APT56_08825: RND transporter [K18139]
* APT56_09250: hypothetical protein [K18139]
* APT56_11795: multidrug transporter [K18139]
* APT56_21195: multidrug transporter [K18139]
* APT56_24920: RND transporter [K18139]
* APT56_00220: peptide ABC transporter substrate-binding protein [K02035]
* APT56_01045: ABC transporter substrate-binding protein [K02035]
* APT56_01820: ABC transporter substrate-binding protein [K02035]
* APT56_02275: transporter [K02035]
* APT56_02295: transporter [K02035]
* APT56_05140: ABC transporter substrate-binding protein [K02035]
* APT56_05785: peptide ABC transporter [K02035]
* APT56_06260: peptide ABC transporter substrate-binding protein [K02035]
* APT56_06265: peptide ABC transporter substrate-binding protein [K02035]
* APT56_06345: ABC transporter substrate-binding protein [K02035]
* APT56_09920: peptide ABC transporter substrate-binding protein [K02035]
* APT56_10975: peptide ABC transporter substrate-binding protein [K02035]
* APT56_11725: ABC transporter substrate-binding protein [K02035]
* APT56_12620: peptide ABC transporter substrate-binding protein [K02035]
* APT56_14035: peptide ABC transporter permease [K02035]
* APT56_16845: ABC transporter substrate-binding protein [K02035]
* APT56_18705: peptide ABC transporter substrate-binding protein [K02035]
* APT56_19250: ABC transporter substrate-binding protein [K02035]
* APT56_19840: peptide ABC transporter substrate-binding protein [K02035]
* APT56_20885: ABC transporter substrate-binding protein [K02035]
* APT56_22345: peptide ABC transporter substrate-binding protein [K02035]
* APT56_24730: ABC transporter substrate-binding protein [K02035]
* APT56_00225: ABC transporter permease [K02033]
* APT56_01040: ABC transporter permease [K02033]
* APT56_01815: ABC transporter permease [K02033]
* APT56_02270: ABC transporter permease [K02033]
* APT56_05145: ABC transporter permease [K02033]
* APT56_05780: peptide ABC transporter [K02033]
* APT56_06240: peptide ABC transporter [K02033]
* APT56_08910: ABC transporter permease [K02033]
* APT56_09915: ABC transporter permease [K02033]
* APT56_10970: peptide ABC transporter [K02033]
* APT56_11730: peptide ABC transporter [K02033]
* APT56_12625: ABC transporter permease [K02033]
* APT56_14040: peptide ABC transporter [K02033]
* APT56_16825: ABC transporter permease [K02033]
* APT56_18710: ABC transporter permease [K02033]
* APT56_19255: ABC transporter permease [K02033]
* APT56_19835: peptide ABC transporter permease [K02033]
* APT56_20865: ABC transporter permease [K02033]
* APT56_22340: ABC transporter permease [K02033]
* APT56_24735: peptide ABC transporter [K02033]
* APT56_00230: peptide ABC transporter permease [K02034]
* APT56_01035: ABC transporter permease [K02034]
* APT56_01810: ABC transporter permease [K02034]
* APT56_02265: peptide ABC transporter permease [K02034]
* APT56_05150: ABC transporter permease [K02034]
* APT56_05775: peptide ABC transporter permease [K02034]
* APT56_06245: peptide ABC transporter permease [K02034]
* APT56_08915: ABC transporter permease [K02034]
* APT56_09910: ABC transporter permease [K02034]
* APT56_10965: peptide ABC transporter permease [K02034]
* APT56_11735: diguanylate cyclase [K02034]
* APT56_12630: ABC transporter permease [K02034]
* APT56_14045: peptide ABC transporter permease [K02034]
* APT56_16830: peptide ABC transporter permease [K02034]
* APT56_18715: peptide ABC transporter permease [K02034]
* APT56_19260: ABC transporter permease [K02034]
* APT56_19830: peptide ABC transporter permease [K02034]
* APT56_20870: peptide ABC transporter permease [K02034]
* APT56_22335: ABC transporter permease [K02034]
* APT56_24740: peptide ABC transporter permease [K02034]
* APT56_00235: methionine ABC transporter ATP-binding protein [K02031]
* APT56_01030: ABC transporter ATP-binding protein [K02031]
* APT56_01805: glutathione ABC transporter ATP-binding protein [K02031]
* APT56_02260: methionine ABC transporter ATP-binding protein [K02031]
* APT56_05155: methionine ABC transporter ATP-binding protein [K02031]
* dppD (APT56_05770): peptide ABC transporter ATP-binding protein [K02031]
* APT56_06250: peptide ABC transporter ATP-binding protein [K02031]
* APT56_08930: methionine ABC transporter ATP-binding protein [K02031]
* APT56_09905: ABC transporter ATP-binding protein [K02031]
* APT56_10960: peptide ABC transporter ATP-binding protein [K02031]
* APT56_11740: glutathione ABC transporter ATP-binding protein [K02031]
* APT56_12635: microcin ABC transporter ATP-binding protein [K02031]
* APT56_14050: peptide ABC transporter ATP-binding protein [K02031]
* APT56_16835: methionine ABC transporter ATP-binding protein [K02031]
* APT56_18700: glutathione ABC transporter ATP-binding protein [K02031]
* APT56_19235: microcin ABC transporter ATP-binding protein [K02031]
* APT56_19825: ABC transporter ATP-binding protein [K02031]
* APT56_20875: methionine ABC transporter ATP-binding protein [K02031]
* APT56_22330: microcin ABC transporter ATP-binding protein [K02031]
* APT56_24745: microcin ABC transporter ATP-binding protein [K02031]
* APT56_00240: peptide ABC transporter ATP-binding protein [K02032]
* APT56_02255: peptide ABC transporter ATP-binding protein [K02032]
* APT56_05160: ABC transporter ATP-binding protein [K02032]
* APT56_05765: peptide ABC transporter ATP-binding protein [K02032]
* APT56_08935: ABC transporter ATP-binding protein [K02032]
* APT56_14055: peptide ABC transporter ATP-binding protein [K02032]
* APT56_16840: peptide ABC transporter ATP-binding protein [K02032]
* APT56_20880: peptide ABC transporter ATP-binding protein [K02032]
* APT56_00270: membrane protein insertase YidC [K03217]
* APT56_00040: preprotein translocase subunit SecE [K03073]
* APT56_06025: preprotein translocase subunit SecG [K03075]
* secY (APT56_27690): preprotein translocase subunit SecY [K03076]
* APT56_22735: preprotein translocase subunit YajC [K03210]
* secA (APT56_04385): preprotein translocase subunit SecA [K03070; EC 7.4.2.8]
* APT56_24415: signal recognition particle-docking protein FtsY [K03110]
* APT56_26405: preprotein translocase subunit SecB [K03071]
* APT56_25240: signal recognition particle [K03106; EC 3.6.5.4]
* APT56_06605: phospholipase C, phosphocholine-specific [K01114; EC 3.1.4.3]
* APT56_09030: phospholipase C, phosphocholine-specific [K01114; EC 3.1.4.3]
* APT56_11710: phospholipase C, phosphocholine-specific [K01114; EC 3.1.4.3]
* APT56_23735: phospholipase C, phosphocholine-specific [K01114; EC 3.1.4.3]
